3-deoxy-D-manno-octulosonate biosynthesis in Kineobactrum sediminis

Class: Carbohydrate biosynthesis. Proteins placed by automatic annotation (unreviewed entries).

Sub-pathway: 3-deoxy-D-manno-octulosonate from D-ribulose 5-phosphate
Step 2 of 3: 3-deoxy-8-phosphooctulonate synthase (EC 2.5.1.55). Genes: kdsA (CWI75_11070, A0A2N5Y1M4)
  D-arabinose 5-phosphate + phosphoenolpyruvate + H2O = 3-deoxy-alpha-D-manno-2-octulosonate-8-phosphate + phosphate [RHEA:14053]
